Lysine metabolism in Pseudobutyrivibrio ruminis AD2017
Subsystem of AGORA2 Pseudobutyrivibrio ruminis AD2017, a genome-scale metabolic model of Pseudobutyrivibrio ruminis AD2017, version 2.01. It holds 8 reactions and 9 genes.
Reactions are grouped by the subsystem they have in other AGORA2 strains.

1. L,L-diaminopimelate aminotransferase (26DAPLLAT), EC 2.6.1.83
   LL-2,6-Diaminoheptanedioate + 2-Oxoglutarate <-> L-glutamate + Water + proton + 2,3,4,5-Tetrahydrodipicolinate  (cytoplasm)
   Genes: g.208698.CDS.742

2. Lysine biosynthesis AAA pathway 2/AcetylCoA to Lysine (ACCOALYS2)
   N2-Acetyl-L-aminoadipyl-delta-phosphate + Nicotinamide adenine dinucleotide phosphate - reduced -> N2-Acetyl-L-aminoadipate semialdehyde + Nicotinamide adenine dinucleotide phosphate + hydrogenphosphate  (cytoplasm)
   Genes: g.208698.CDS.914

3. diaminopimelate epimerase (DAPE), EC 5.1.1.7
   LL-2,6-Diaminoheptanedioate <-> meso-2,6-Diaminoheptanedioate  (cytoplasm)
   Genes: g.208698.CDS.1914

4. diaminopimelate decarboxylase (DAPDC), EC 4.1.1.20
   meso-2,6-Diaminoheptanedioate + proton -> Carbon dioxide + L-lysine  (cytoplasm)
   Genes: g.208698.CDS.775

5. lysine decarboxylase (LYSDC), EC 4.1.1.18
   proton + L-lysine -> 1,5-Diaminopentane + Carbon dioxide  (cytoplasm)
   Genes: g.208698.CDS.2470 or g.208698.CDS.2159

6. dihydrodipicolinate synthase (DHDPS), EC 4.3.3.7
   L-Aspartate 4-semialdehyde + Pyruvate -> 2,3-Dihydrodipicolinate + 2 Water + proton  (cytoplasm)
   Genes: g.208698.CDS.1262 or g.208698.CDS.1617

7. dihydrodipicolinate reductase (NADPH) (DHDPRy), EC 1.3.1.26
   2,3-Dihydrodipicolinate + proton + Nicotinamide adenine dinucleotide phosphate - reduced -> Nicotinamide adenine dinucleotide phosphate + 2,3,4,5-Tetrahydrodipicolinate  (cytoplasm)
   Genes: g.208698.CDS.986

8. L-2-Amino-6-oxopimelate conversion to 2,3,4,5-Tetrahydrodipicolinate (spontaneous) (L2A6ODs)
   L-2-Amino-6-oxopimelate -> Water + proton + 2,3,4,5-Tetrahydrodipicolinate  (cytoplasm)